Transport, Outer Membrane Porin in Sporomusa malonica DSM 5090
Subsystem of EMBL GEMs Sporomusa malonica DSM 5090, a genome-scale metabolic model of Sporomusa malonica DSM 5090. It holds 91 reactions and 2 genes.
The model file names no subsystems; reactions are grouped by the subsystem or pathway that their identifiers have in BiGG, VMH, KEGG or MetaCyc, so a group may be only a fragment of its pathway.

- 2',3'-Cyclic AMP [extracellular space] <-> 2',3'-Cyclic AMP [periplasm]. 23cAMP transport via diffusion (extracellular to periplasm), no gene assigned.
- 2',3'-Cyclic CMP [extracellular space] <-> 2',3'-Cyclic CMP [periplasm]. 23cCMP transport via diffusion (extracellular to periplasm), no gene assigned.
- 2',3'-Cyclic GMP [extracellular space] <-> 2',3'-Cyclic GMP [periplasm]. 23cGMP transport via diffusion (extracellular to periplasm), no gene assigned.
- 2',3'-Cyclic UMP [extracellular space] <-> 2',3'-Cyclic UMP [periplasm]. 23cUMP transport via diffusion (extracellular to periplasm), no gene assigned.
- 3 Hydroxyphenylacetic acid [extracellular space] <-> 3 Hydroxyphenylacetic acid [periplasm]. 3 hydroxyphenylacetic acid transport via diffusion extracellular to periplasm, encoded by WP_084574907.1.
- L-alanine-D-glutamate-meso-2,6-diaminoheptanedioate [extracellular space] <-> L-alanine-D-glutamate-meso-2,6-diaminoheptanedioate [periplasm]. LalaDgluMdap (tripeptide) transport via diffusion (extracellular to periplasm), no gene assigned.
- 4-Hydroxy-benzyl alcohol [extracellular space] <-> 4-Hydroxy-benzyl alcohol [periplasm]. 4-hydroxy-benzyl alcohol transport via diffusion (extracellular to periplasm), encoded by WP_084578229.1.
- Acetoacetate [extracellular space] <-> Acetoacetate [periplasm]. Acetoacetate transport via diffusion (extracellular to periplasm), no gene assigned.
- N-Acetyl-D-glucosamine [extracellular space] <-> N-Acetyl-D-glucosamine [periplasm]. N-Acetyl-D-glucosamine transport via diffusion (extracellular to periplasm), no gene assigned.
- O-Acetyl-L-serine [extracellular space] <-> O-Acetyl-L-serine [periplasm]. O-Acetyl-L-serine transport via diffusion (extracellular to periplasm), no gene assigned.
- Acetate [extracellular space] <-> Acetate [periplasm]. Acetate transport via diffusion (extracellular to periplasm), encoded by WP_084578229.1.
- Adenine [extracellular space] <-> Adenine [periplasm]. Adenine transport via diffusion (extracellular to periplasm), no gene assigned.
- N-Acetyl-D-glucosamine(anhydrous)N-Acetylmuramic acid [extracellular space] <-> N-Acetyl-D-glucosamine(anhydrous)N-Acetylmuramic acid [periplasm]. GlcNAc-anhMurNAc transport via diffusion (extracellular to periplasm), no gene assigned.
- L-Arginine [extracellular space] <-> L-Arginine [periplasm]. L-arginine transport via diffusion (extracellular to periplasm), no gene assigned.
- L-Asparagine [extracellular space] <-> L-Asparagine [periplasm]. L-asparagine transport via diffusion (extracellular to periplasm), no gene assigned.
- Arsenite [extracellular space] <-> Arsenite [periplasm]. Arsenite transport via diffusion (extracellular to periplasm), no gene assigned.
- Butanesulfonate [extracellular space] <-> Butanesulfonate [periplasm]. Butanesulfonate transport via diffusion (extracellular to periplasm), encoded by WP_084578229.1.
- Butyrate (n-C4:0) [extracellular space] <-> Butyrate (n-C4:0) [periplasm]. Butyrate transport via diffusion (extracellular to periplasm), encoded by WP_084578229.1.
- Calcium [extracellular space] <-> Calcium [periplasm]. Calcium (Ca+2) transport via diffusion (extracellular to periplasm) (EC 3.6.3.8), encoded by WP_084578229.1.
- Cadmium [extracellular space] <-> Cadmium [periplasm]. Cadmium (Cd+2) transport via diffusion (extracellular to periplasm), encoded by WP_084578229.1.
- Cys-Gly [extracellular space] <-> Cys-Gly [periplasm]. L-Cysteinylglycine transport via diffusion (extracellular to periplasm), no gene assigned.
- Choline [extracellular space] <-> Choline [periplasm]. Choline transport via diffusion (extracellular to periplasm), no gene assigned.
- Chloride [extracellular space] <-> Chloride [periplasm]. Chloride (Cl-1) transport via diffusion (extracellular to periplasm), encoded by WP_084578229.1.
- CO2 [extracellular space] <-> CO2 [periplasm]. CO2 transport via diffusion (extracellular to periplasm), encoded by WP_084578229.1.
- Co2+ [extracellular space] <-> Co2+ [periplasm]. Cobalt (Co+2) transport via diffusion (extracellular to periplasm), encoded by WP_084578229.1.
- L-Carnitine [extracellular space] <-> L-Carnitine [periplasm]. L-carnitine transport via diffusion (extracellular to periplasm), no gene assigned.
- Cu2+ [extracellular space] <-> Cu2+ [periplasm]. Copper (Cu+2) transport via diffusion (extracellular to periplasm), encoded by WP_084578229.1.
- Cu+ [extracellular space] <-> Cu+ [periplasm]. Copper (Cu+1) transport via diffusion (extracellular to periplasm), encoded by WP_084578229.1.
- Cytidine [extracellular space] <-> Cytidine [periplasm]. Cytidine transport via diffusion (extracellular to periplasm), no gene assigned.
- D Arabinose [extracellular space] <-> D Arabinose [periplasm]. D-arabinose transport via diffusion (extracellular to periplasm), encoded by WP_084574907.1.
- Decanoate (n-C10:0) [extracellular space] <-> Decanoate (n-C10:0) [periplasm]. Decanoate transport via diffusion (extracellular to periplasm), no gene assigned.
- D-Lactate [extracellular space] <-> D-Lactate [periplasm]. D-lactate transport via diffusion (extracellular to periplasm), no gene assigned.
- Ethanesulfonate [extracellular space] <-> Ethanesulfonate [periplasm]. Ethanesulfonate transport via diffusion (extracellular to periplasm), encoded by WP_084578229.1.
- Ethanol [extracellular space] <-> Ethanol [periplasm]. Ethanol transport via diffusion (extracellular to periplasm), encoded by WP_084578229.1.
- Fe2+ [extracellular space] <-> Fe2+ [periplasm]. Iron (II) transport via diffusion (extracellular to periplasm), encoded by WP_084578229.1.
- Fe3+ [extracellular space] <-> Fe3+ [periplasm]. Iron (III) transport via diffusion (extracellular to periplasm), encoded by WP_084578229.1.
- Formate [extracellular space] <-> Formate [periplasm]. Formate transport via diffusion (extracellular to periplasm), encoded by WP_084578229.1.
- Sn-Glycero-3-phosphoethanolamine [extracellular space] <-> Sn-Glycero-3-phosphoethanolamine [periplasm]. Glycero-3-phosphoethanolamine transport via diffusion (extracellular to periplasm), no gene assigned.
- Glycerophosphoglycerol [extracellular space] <-> Glycerophosphoglycerol [periplasm]. Glycerophoglycerol transport via diffusion (extracellular to periplasm), no gene assigned.
- D-Galactonate [extracellular space] <-> D-Galactonate [periplasm]. D-galactonate transport via diffusion (extracellular to periplasm), no gene assigned.
- D-Galactarate [extracellular space] <-> D-Galactarate [periplasm]. D-galactarte transport via diffusion (extracellular to periplasm), no gene assigned.
- Gamma-butyrobetaine [extracellular space] <-> Gamma-butyrobetaine [periplasm]. Gamma-butyrobetaine transport via diffusion (extracellular to periplasm), no gene assigned.
- D-Glucarate [extracellular space] <-> D-Glucarate [periplasm]. D-glucarate transport via diffusion (extracellular to periplasm), no gene assigned.
- D-Glucuronate [extracellular space] <-> D-Glucuronate [periplasm]. D-glucuronat transport via diffusion (extracellular to periplasm), encoded by WP_084578229.1.
- L-Glutamine [extracellular space] <-> L-Glutamine [periplasm]. L-glutamine transport via diffusion (extracellular to periplasm), no gene assigned.
- Glycerol [extracellular space] <-> Glycerol [periplasm]. Glycerol transport via diffusion (extracellular to periplasm), encoded by WP_084578229.1.
- Guanosine [extracellular space] <-> Guanosine [periplasm]. Guanosine transport via diffusion (extracellular to periplasm), no gene assigned.
- H2O [extracellular space] <-> H2O [periplasm]. H2O transport via diffusion (extracellular to periplasm), encoded by WP_084578229.1 (can also be spontaneous).
- Hydrogen sulfide [extracellular space] <-> Hydrogen sulfide [periplasm]. H2s transport via diffusion (extracellular to periplasm), no gene assigned.
- H2 [extracellular space] <-> H2 [periplasm]. Hydrogen transport via diffusion (extracellular to periplasm), encoded by WP_084578229.1.
- H+ [extracellular space] <-> H+ [periplasm]. Proton transport via diffusion (extracellular to periplasm), encoded by WP_084578229.1.
- Hypoxanthine [extracellular space] <-> Hypoxanthine [periplasm]. Hypoxanthine transport via diffusion (extracellular to periplasm), encoded by WP_084578229.1.
- Isocitrate [extracellular space] <-> Isocitrate [periplasm]. Citrate transport via diffusion extracellular to periplasm, no gene assigned.
- L-Isoleucine [extracellular space] <-> L-Isoleucine [periplasm]. L-isoleucine transport via diffusion (extracellular to periplasm), encoded by WP_084578229.1.
- Isethionic acid [extracellular space] <-> Isethionic acid [periplasm]. Isethionate transport via diffusion (extracellular to periplasm), encoded by WP_084578229.1.
- Potassium [extracellular space] <-> Potassium [periplasm]. Potassium transport via diffusion (extracellular to periplasm), encoded by WP_084578229.1.
- L-Leucine [extracellular space] <-> L-Leucine [periplasm]. L-leucine transport via diffusion (extracellular to periplasm), encoded by WP_084578229.1.
- L-Lactate [extracellular space] <-> L-Lactate [periplasm]. L-lactate transport via diffusion (extracellular to periplasm), no gene assigned.
- L-Lysine [extracellular space] <-> L-Lysine [periplasm]. L-lysine transport via diffusion (extracellular to periplasm), encoded by WP_084578229.1.
- L-Malate [extracellular space] <-> L-Malate [periplasm]. Malate transport via diffusion (extracellular to periplasm), no gene assigned.
- Melibiose [extracellular space] <-> Melibiose [periplasm]. Melibiose transport via diffusion (extracellular to periplasm), no gene assigned.
- Methanol [extracellular space] <-> Methanol [periplasm]. Methanol transport via diffusion (extracellular to periplasm), encoded by WP_084578229.1.
- Magnesium [extracellular space] <-> Magnesium [periplasm]. Magnesium (Mg+2) transport via diffusion (extracellular to periplasm), encoded by WP_084578229.1.
- Mn2+ [extracellular space] <-> Mn2+ [periplasm]. Manganese (Mn+2) transport via diffusion (extracellular to periplasm), encoded by WP_084578229.1.
- Molybdate [extracellular space] <-> Molybdate [periplasm]. Molybdate transport via diffusion (extracellular to periplasm), encoded by WP_084578229.1.
- Methanesulfonate [extracellular space] <-> Methanesulfonate [periplasm]. Methanesulfonate transport via diffusion (extracellular to periplasm), encoded by WP_084578229.1.
- Sodium [extracellular space] <-> Sodium [periplasm]. Sodium transport via diffusion (extracellular to periplasm), encoded by WP_084578229.1.
- Ammonium [extracellular space] <-> Ammonium [periplasm]. Ammonia transport via diffusion (extracellular to periplasm), encoded by WP_084578229.1 (can also be spontaneous).
- Nickel [extracellular space] <-> Nickel [periplasm]. Nickel transport via diffusion (extracellular to periplasm), encoded by WP_084578229.1.
- Nitrite [extracellular space] <-> Nitrite [periplasm]. Nitrite transport via diffusion (extracellular to periplasm), encoded by WP_084578229.1.
- Nitrate [extracellular space] <-> Nitrate [periplasm]. Nitrate transport via diffusion (extracellular to periplasm), encoded by WP_084578229.1.
- Octanoate (n-C8:0) [extracellular space] <-> Octanoate (n-C8:0) [periplasm]. Octanoate transport via diffusion (extracellular to periplasm), no gene assigned.
- L-Phenylalanine [extracellular space] <-> L-Phenylalanine [periplasm]. L-phenylalanine transport via diffusion (extracellular to periplasm), no gene assigned.
- Phosphate [extracellular space] <-> Phosphate [periplasm]. Phosphate transport via diffusion (extracellular to periplasm), encoded by WP_084578229.1.
- Propionate (n-C3:0) [extracellular space] <-> Propionate (n-C3:0) [periplasm]. Propionate transport via diffusion, encoded by WP_084578229.1.
- L-Prolinylglycine [extracellular space] <-> L-Prolinylglycine [periplasm]. L-Prolinylglycine transport via diffusion (extracellular to periplasm), no gene assigned.
- L-Proline [extracellular space] <-> L-Proline [periplasm]. L-proline transport via diffusion (extracellular to periplasm), no gene assigned.
- Putrescine [extracellular space] <-> Putrescine [periplasm]. Putrescine transport via diffusion (extracellular to periplasm), no gene assigned.
- Pyruvate [extracellular space] <-> Pyruvate [periplasm]. Pyruvate transport via diffusion (extracellular to periplasm), encoded by WP_084578229.1.
- Raffinose [extracellular space] <-> Raffinose [periplasm]. Raffinose transport transport via diffusion extracellular to periplasm, encoded by WP_084574907.1.
- D-Ribose [extracellular space] <-> D-Ribose [periplasm]. Ribose transport via diffusion (extracellular to periplasm), no gene assigned.
- Sulfite [extracellular space] <-> Sulfite [periplasm]. Sulfite transport via diffusion (extracellular to periplasm), encoded by WP_084578229.1.
- Sulfate [extracellular space] <-> Sulfate [periplasm]. Sulfate transport via diffusion (extracellular to periplasm), encoded by WP_084578229.1.
- Sulfoacetate [extracellular space] <-> Sulfoacetate [periplasm]. Sulfoaceate transport via diffusion (extracellular to periplasm), encoded by WP_084578229.1.
- Taurine [extracellular space] <-> Taurine [periplasm]. Taurine transport via diffusion (extracellular to periplasm), encoded by WP_084578229.1.
- L-Tryptophan [extracellular space] <-> L-Tryptophan [periplasm]. L-tryptophan transport via diffusion (extracellular to periplasm), no gene assigned.
- Thiosulfate [extracellular space] <-> Thiosulfate [periplasm]. Thiosulfate transport via diffusion (extracellular to periplasm), encoded by WP_084578229.1.
- Uracil [extracellular space] <-> Uracil [periplasm]. Uracil transport via diffusion (extracellular to periplasm), no gene assigned.
- L-Valine [extracellular space] <-> L-Valine [periplasm]. L-valine transport via diffusion (extracellular to periplasm), encoded by WP_084578229.1.
- Xanthine [extracellular space] <-> Xanthine [periplasm]. Xanthine transport via diffusion (extracellular to periplasm), no gene assigned.
- Zinc [extracellular space] <-> Zinc [periplasm]. Zinc (Zn+2) transport via diffusion (extracellular to periplasm), encoded by WP_084578229.1.